Pathway: Cortisol synthesis and secretion - Ictidomys tridecemlineatus (thirteen-lined ground squirrel)
KEGG pathway iti04927
Organism: Ictidomys tridecemlineatus (thirteen-lined ground squirrel) (Eukaryotes > Animals > Mammals > Rodents)
Genes are placed on KEGG's reference pathway by orthology. The organism may not use every step.
Class: Organismal Systems > Endocrine system

[Interactions and regulation (reference wiring, genes placed by orthology)]
* Mc2r binds Mrap.
* Pomc activates Mc2r.
* Mc2r activates 101967288 [GNAS]/101971027 [GNAS].
* 101967288 [GNAS]/101971027 [GNAS] activates Adcy1 group (Adcy1, Adcy2, Adcy3, Adcy4, Adcy5, Adcy6, Adcy7, Adcy8, Adcy9).
* Adcy1 group activates 3',5'-Cyclic AMP.
* 3',5'-Cyclic AMP activates Prkaca/Prkacb.
* Prkaca/Prkacb inhibits Kcnk2.
* Prkaca/Prkacb activates Nr5a1, Nr4a1, Sp1, Pbx1 and Creb1 group (Creb1, Atf2, Atf4, Creb3l1, Creb3l2, Creb3l3, Creb3l4, Creb3, Creb5, Atf6b, 101958119 [ATF4]).
* Nr5a1 induces expression of Cyp17a1, Star and Nceh1.
* Kcnk2 indirectly activates Cacna1g/Cacna1h/Cacna1i.
* Creb1 group induces expression of Star, Cyp17a1 and Nceh1.
* Pbx1 induces expression of Cyp17a1, Star and Nceh1.
* Sp1 induces expression of Cyp17a1, Star and Nceh1.
* Nr4a1 induces expression of Cyp17a1, Star and Nceh1.
* Agt activates Agtr1.
* Agtr1 activates Gna11/101971998 [GNAQ].
* Gna11/101971998 [GNAQ] activates Plcb1 group (Plcb1, Plcb2, Plcb3, Plcb4).
* Gna11/101971998 [GNAQ] indirectly inhibits Kcnk2.
* Plcb1 group activates D-myo-Inositol 1,4,5-trisphosphate.
* D-myo-Inositol 1,4,5-trisphosphate activates Itpr1/Itpr2/Itpr3.
* Nr0b1 inhibits Nr5a1.
* Calcium cation inhibits Kcnk2.

[Genes]
* Cyp11a1 (101975820): cholesterol monooxygenase (side-chain-cleaving) [K00498; EC 1.14.15.6]
* Cyp17a1 (101970767): steroid 17alpha-monooxygenase / 17alpha-hydroxyprogesterone deacetylase [K00512; EC 1.14.14.19, 1.14.14.32]
* Cyp21a2 (101977414): steroid 21-monooxygenase [K00513; EC 1.14.14.16]
* Agtr1 (101964662): type-1 angiotensin II receptor [K04166]
* Mc2r (101974962): melanocortin 2 receptor [K04200]
* Prkaca (101963269): cAMP-dependent protein kinase catalytic subunit alpha [K04345; EC 2.7.11.11]
* Prkacb (101967689): cAMP-dependent protein kinase catalytic subunit beta isoform X1 [K04345; EC 2.7.11.11]
* 101958119: cyclic AMP-dependent transcription factor ATF-4 [K04374]
* Atf4 (101961798): cyclic AMP-dependent transcription factor ATF-4 [K04374]
* Atf2 (101960285): LOW QUALITY PROTEIN: cyclic AMP-dependent transcription factor ATF-2 [K04450]
* Nr4a1 (101966419): nuclear receptor subfamily 4 group A member 1 [K04465]
* 101967288: guanine nucleotide-binding protein G(s) subunit alpha [K04632]
* 101971027: guanine nucleotide-binding protein G(s) subunit alpha [K04632]
* 101971998: guanine nucleotide-binding protein G(q) subunit alpha [K04634]
* Gna11 (101964680): guanine nucleotide-binding protein subunit alpha-11 [K04635]
* Sp1 (101955487): transcription factor Sp1 [K04684]
* Cacna1c (101960408): voltage-dependent L-type calcium channel subunit alpha-1C isoform X1 [K04850]
* Cacna1d (101956898): voltage-dependent L-type calcium channel subunit alpha-1D isoform X14 [K04851]
* Cacna1f (101975826): voltage-dependent L-type calcium channel subunit alpha-1F isoform X1 [K04853]
* Cacna1g (101977530): voltage-dependent T-type calcium channel subunit alpha-1G isoform X2 [K04854]
* Cacna1h (101956801): voltage-dependent T-type calcium channel subunit alpha-1H isoform X3 [K04855]
* Cacna1h (101967418): voltage-dependent calcium channel T type alpha-1H [K04855]
* Cacna1i (101962842): voltage-dependent T-type calcium channel subunit alpha-1I [K04856]
* Cacna1s (101963720): voltage-dependent L-type calcium channel subunit alpha-1S [K04857]
* Kcna4 (101972481): potassium voltage-gated channel Shaker-related subfamily A member 4 [K04877]
* Kcnk2 (101971060): potassium channel subfamily K member 2 [K04913]
* Kcnk3 (101976320): potassium channel subfamily K member 3 [K04914]
* Itpr1 (101962775): inositol 1,4,5-trisphosphate receptor type 1 isoform X9 [K04958]
* Itpr2 (101962301): inositol 1,4,5-trisphosphate receptor type 2 isoform X1 [K04959]
* Itpr3 (101975553): inositol 1,4,5-trisphosphate receptor type 3 isoform X2 [K04960]
* Pomc (101959600): pro-opiomelanocortin [K05228]
* Plcb1 (101954421): 1-phosphatidylinositol 4,5-bisphosphate phosphodiesterase beta-1 isoform X1 [K05858; EC 3.1.4.11]
* Plcb2 (101958232): 1-phosphatidylinositol 4,5-bisphosphate phosphodiesterase beta-2 isoform X1 [K05858; EC 3.1.4.11]
* Plcb3 (101961077): 1-phosphatidylinositol 4,5-bisphosphate phosphodiesterase beta-3 isoform X1 [K05858; EC 3.1.4.11]
* Plcb4 (101978560): 1-phosphatidylinositol 4,5-bisphosphate phosphodiesterase beta-4 [K05858; EC 3.1.4.11]
* Creb1 (101964691): cyclic AMP-responsive element-binding protein 1 isoform X1 [K05870]
* Adcy1 (101964920): adenylate cyclase type 1 [K08041; EC 4.6.1.1]
* Adcy2 (101968846): adenylate cyclase type 2 isoform X1 [K08042; EC 4.6.1.1]
* Adcy3 (101960649): adenylate cyclase type 3 [K08043; EC 4.6.1.1]
* Adcy4 (101960436): adenylate cyclase type 4 isoform X1 [K08044; EC 4.6.1.1]
* Adcy5 (101977788): adenylate cyclase type 5 isoform X1 [K08045; EC 4.6.1.1]
* Adcy6 (101966810): adenylate cyclase type 6 isoform X1 [K08046; EC 4.6.1.1]
* Adcy7 (101966082): adenylate cyclase type 7 isoform X1 [K08047; EC 4.6.1.1]
* Adcy8 (101954767): adenylate cyclase type 8 isoform X1 [K08048; EC 4.6.1.1]
* Adcy9 (101974517): adenylate cyclase type 9 [K08049; EC 4.6.1.1]
* Nr5a1 (101971101): steroidogenic factor 1 [K08560]
* Nr0b1 (101957351): nuclear receptor subfamily 0 group B member 1 [K08562]
* Creb5 (101959389): cyclic AMP-responsive element-binding protein 5 [K09047]
* Creb3l1 (101959829): cyclic AMP-responsive element-binding protein 3-like protein 1 isoform X2 [K09048]
* Creb3l2 (101964768): cyclic AMP-responsive element-binding protein 3-like protein 2 [K09048]
* Creb3l3 (101975051): cyclic AMP-responsive element-binding protein 3-like protein 3 [K09048]
* Creb3l4 (101977662): cyclic AMP-responsive element-binding protein 3-like protein 4 isoform X1 [K09048]
* Creb3 (101978586): cyclic AMP-responsive element-binding protein 3 [K09048]
* Atf6b (101975370): cyclic AMP-dependent transcription factor ATF-6 beta [K09049]
* Pbx1 (101958071): pre-B-cell leukemia transcription factor 1 [K09355]
* Agt (101970024): angiotensinogen [K09821]
* Ldlr (101956982): low-density lipoprotein receptor isoform X1 [K12473]
* Scarb1 (101972687): scavenger receptor class B, member 1 [K13885]
* Nceh1 (101971340): neutral cholesterol ester hydrolase 1 [K14349; EC 3.1.1.-]
* Orai1 (101959434): calcium release-activated calcium channel protein 1 isoform X2 [K16056]
* Star (101975267): steroidogenic acute regulatory protein, mitochondrial [K16931]
* Pde8a (101958364): high affinity cAMP-specific and IBMX-insensitive 3',5'-cyclic phosphodiesterase 8A isoform X2 [K18437; EC 3.1.4.53]
* Pde8b (101967772): high affinity cAMP-specific and IBMX-insensitive 3',5'-cyclic phosphodiesterase 8B isoform X1 [K18437; EC 3.1.4.53]
* Mrap (101964652): melanocortin-2 receptor accessory protein [K22398]
